Predicted complex ODF1-SPATA20-ZNF566
Organism: Homo sapiens
Complex Portal accession: CPX-12743

Components:
- ODF1 (Outer dense fiber protein 1, UniProt Q14990)
- SPATA20 (Spermatogenesis-associated protein 20, UniProt Q8TB22)
- ZNF566 (Zinc finger protein 566, UniProt Q969W8)

hu.MAP: huMAP3_02181.1
Evidence: machine learning method evidence used in automatic assertion (ECO:0008004)